One subsystem of 187982.4 (emmamglass/ProbioticsAndWomensHealth), a genome-scale metabolic model of Amycolatopsis palatopharyngis: 20 reactions and 33 genes.
The model file names no subsystems; reactions are grouped by the subsystem or pathway that their identifiers have in BiGG, VMH, KEGG or MetaCyc, so a group may be only a fragment of its pathway.
Identifiers like amyc:CU254_12330 are KEGG genes, often of other species, which seem to stand in for this genome's matching genes.

reaction | equation | compartment | EC | gene rule | PMID
3-Hydroxyphenylacetate,NADH:oxygen oxidoreductase (3-hydroxylating) | 3-Hydroxyphenylacetate + NADH + O2 + H+ => Homoprotocatechuate + H2O + NAD | cytosol | 1.14.13.3, 1.14.14.9 | amyc:CU254_12330 or daa:AKL17_0233 or roa:Pd630_LPD00219 or amq:AMETH_1856 or sace:GIY23_17020 | -
4-hydroxyphenylacetate,NADH:oxygen oxidoreductase (3-hydroxylating) | 4-Hydroxyphenylacetate + NADH + O2 + H+ => Homoprotocatechuate + H2O + NAD | cytosol | 1.14.13.3, 1.14.14.9 | amyc:CU254_12330 or daa:AKL17_0233 or roa:Pd630_LPD00219 or amq:AMETH_1856 or sace:GIY23_17020 | -
L Tyrosine Carboxy Lyase Tyramine Forming | H+ + L-Tyrosine => Tyramine + CO2 | cytosol | 4.1.1.25, 4.1.1.28 | mag:amb2852 or kal:KALB_5849 or magx:XM1_3709 or noa:BKM31_57535 or sen:SACE_2888 | -
Tyramine:oxygen oxidoreductase(deaminating)(flavin-containing) | H2O + O2 + Tyramine => 4-Hydroxyphenylacetaldehyde + NH3 + H2O2 | cytosol | 1.4.3.21, 1.4.3.4, 1.4.3.6 | gta:BCM27_12910 or micc:AUP74_02000 or roa:Pd630_LPD02323 | -
3,4-Dihydroxy-L-Phenylalanine Carboxy-Lyase | L-Dopa + H+ => Dopamine + CO2 | cytosol | 4.1.1.25, 4.1.1.28 | mag:amb2852 or kal:KALB_5849 or magx:XM1_3709 or noa:BKM31_57535 or sen:SACE_2888 | -
4-(2-Aminoethyl)-1,2-benzenediol:oxygen | H2O + O2 + Dopamine => Protocatechuatealdehyde + NH3 + H2O2 | cytosol | 1.4.3.21, 1.4.3.4, 1.4.3.6 | gta:BCM27_12910 or micc:AUP74_02000 or roa:Pd630_LPD02323 | -
5-Oxopent-3-ene-1,2,5-tricarboxylate carboxy-lyase | 5-Carboxy-2-oxohept-3-enedioate + H+ => 2-Hydroxyhepta-2,4-dienedioate + CO2 | cytosol | 4.1.1.68 | sti:Sthe_2803 or say:TPY_2464 | -
rxn02885 | 2-Oxohept-3-enedioate <=> 2-Hydroxyhepta-2,4-dienedioate | cytosol | 5.3.2.M1, 5.3.3.- | sti:Sthe_2803 or say:TPY_2464 | -
Gentisate:oxygen 1,2-oxidoreductase (decyclizing) | Gentisate + O2 => Maleylpyruvate + H+ | cytosol | 1.13.11.4 | kal:KALB_5848 or pnp:IJ22_26160 | -
3-Maleylpyruvate cis-trans-isomerase | Maleylpyruvate <=> 3-Fumarylpyruvate | cytosol | 5.2.1.2, 5.2.1.4 | cig:E7741_08320 or krs:EQG70_06365 | -
Adrenaline Oxidase | L-Adrenaline + H2O + O2 => H2O2 + Methanamine + 3,4-Dihydroxymandelaldehyde | cytosol | 1.4.3.4 | gta:BCM27_12910 or micc:AUP74_02000 or roa:Pd630_LPD02323 | -
3,4-Dihydroxyphenylglycolaldehyde Reductase | 3,4-Dihydroxymandelaldehyde + NADH + H+ <=> 3,4-Dihydroxyphenylethyleneglycol + NAD | cytosol | 1.1.1.1 | sai:Saci_2126 or tvo:TVG1348694 or bul:BW21_1944 or hau:Haur_4348 or msm:MSMEG_6616 or caby:Cabys_569 or aja:AJAP_28605 or bxe:Bxe_B2518 or mdx:BTO20_12475 or pmad:BAY61_23420 | -
Normetanephrine Oxidase | L-Normetanephrine + H2O + O2 => 3-Methoxy-4-hydroxyphenylglycolaldehyde + NH3 + H2O2 | cytosol | 1.4.3.4 | gta:BCM27_12910 or micc:AUP74_02000 or roa:Pd630_LPD02323 | -
Metanephrine Oxidase | L-Metanephrine + H2O + O2 => H2O2 + Methanamine + 3-Methoxy-4-hydroxyphenylglycolaldehyde | cytosol | 1.4.3.4 | gta:BCM27_12910 or micc:AUP74_02000 or roa:Pd630_LPD02323 | -
3-Methoxytyramine:Oxygen Oxidoreductase (Deaminating) (Copper-Containing) | 3-Methoxytyramine + H2O + O2 => 3-Methoxy-4-hydroxyphenylacetaldehyde + NH3 + H2O2 | cytosol | 1.4.3.4 | gta:BCM27_12910 or micc:AUP74_02000 or roa:Pd630_LPD02323 | -
Noradrenaline Oxidase | Arterenol + H2O + O2 => NH3 + H2O2 + 3,4-Dihydroxymandelaldehyde | cytosol | 1.4.3.4 | gta:BCM27_12910 or micc:AUP74_02000 or roa:Pd630_LPD02323 | -
rxn01203 | Pyruvate + 4-Oxobutanoate <=> 2,4-Dihydroxyhept-2-enedioate | cytosol | 4.1.2.- | actw:F7P10_23170 | -
4-Fumarylacetoacetate fumarylhydrola | Fumarylacetoacetate + H2O => H+ + Fumarate + Acetoacetate | cytosol | 3.7.1.2 | amq:AMETH_2049 | -
3,4-Dihydroxy-L-Phenylalanine:Oxygen 4,5-Oxidoreductase (Recyclizing) | O2 + L-Dopa => 4-(L-Alanin-3-yl)-2-hydroxy-cis,cis-muconate 6-semialdehyde + H+ | cytosol | 1.13.11.-, 1.13.11.29 | amq:AMETH_7028 | -
Homogentisate 1,2-dioxygenase | O2 + Homogentisate => 4-Maleylacetoacetate + H+ | cytosol | 1.13.11.5 | amyy:YIM_00810 | -

Subsystem: Tyrosine metabolism